Fructose and mannose metabolism in Dorea longicatena ERR1204063
Subsystem of AGORA2 Dorea longicatena ERR1204063, a genome-scale metabolic model of Dorea longicatena ERR1204063, version 2.01. It holds 6 reactions and 5 genes.

1. D-Fructose 1-Phosphate D-Glyceraldehyde-3-Phosphate-Lyase (FBA2), EC 4.1.2.13
   D-Fructose 1-phosphate <-> Dihydroxyacetone phosphate + D-Glyceraldehyde  (cytosol)
   Genes: ERR1204063.contigs.RAST.CDS.2773

2. Alpha-galactosidase (EC 3.2.1.22) (MANA4)
   H2O + mannotriose (beta-1,4) <-> D-Galactose + Melibiose  (cytosol)
   Genes: ERR1204063.contigs.RAST.CDS.673

3. Phosphomannomutase (PMANM), EC 5.4.2.8
   D-Mannose 1-phosphate <-> D-Mannose 6-phosphate  (cytosol)
   Genes: ERR1204063.contigs.RAST.CDS.2493

4. D-Sorbitol Dehydrogenase (D-Fructose Producing) (SBTD_D2), EC 1.1.1.14, 1.1.1.15
   NAD+ + D-glucitol -> D-Fructose + H+ + NADH  (cytosol)

5. Hexokinase (D-Fructose:ATP) (HEX7), EC 2.7.1.1, 2.7.1.4
   ATP + D-Fructose -> ADP + D-Fructose 6-phosphate + H+  (cytosol)
   Genes: ERR1204063.contigs.RAST.CDS.809

6. D-Fructose-6-phosphate D-erythrose-4-phosphate-lyase (F6PE4PL), EC 4.1.2.22
   D-Fructose 6-phosphate + phosphate -> Acetyl phosphate + D-Erythrose 4-phosphate + H2O  (cytosol)
   Genes: ERR1204063.contigs.RAST.CDS.335

Genes: ERR1204063.contigs.RAST.CDS.335, ERR1204063.contigs.RAST.CDS.2773, ERR1204063.contigs.RAST.CDS.809, ERR1204063.contigs.RAST.CDS.673, ERR1204063.contigs.RAST.CDS.2493